One subsystem of EMBL GEMs Flavobacterium fontis DSM 25660, a genome-scale metabolic model of Flavobacterium fontis DSM 25660: 14 reactions and 7 genes.
The model file names no subsystems; reactions are grouped by the subsystem or pathway that their identifiers have in BiGG, VMH, KEGG or MetaCyc, so a group may be only a fragment of its pathway.

1. Dihydrofolate reductase
   7,8-Dihydrofolate + NADP+ <-> NADPH + Folate  (cytosol)
   Genes: WP_073361545.1

2. Formate-tetrahydrofolate ligase, EC 6.3.4.3
   ATP + Formate + 5,6,7,8-Tetrahydrofolate -> 10-Formyltetrahydrofolate + ADP + Phosphate  (cytosol)
   Genes: WP_073363640.1

3. Methenyltetrahydrofolate cyclohydrolase, EC 3.5.4.9
   H2O + 5,10-Methenyltetrahydrofolate <-> 10-Formyltetrahydrofolate + H+  (cytosol)
   Genes: WP_073363640.1

4. Glycolaldehyde dehydrogenase, EC 1.2.1.21
   Glycolaldehyde + H2O + NAD+ -> Glycolate + 2 H+ + NADH  (cytosol)
   Genes: WP_073364545.1

5. 2-amino-4-hydroxy-6-hydroxymethyldihydropteridine diphosphokinase
   ATP + 2 Amino 4 hydroxy 6 hydroxymethyl 7 8 dihydropteridine -> AMP + H+ + 2 Amino 4 hydroxy 6 hydroxymethyl 7 8 dihydropteridine diphosphate  (cytosol)

6. Dihydropteroate synthase, EC 2.5.1.15
   4-Aminobenzoate + 2 Amino 4 hydroxy 6 hydroxymethyl 7 8 dihydropteridine diphosphate -> Dihydropteroate + Diphosphate  (cytosol)
   Genes: WP_073362825.1

7. Methylenetetrahydrofolate dehydrogenase (NADP), EC 1.5.1.5
   5,10-Methylenetetrahydrofolate + NADP+ <-> 5,10-Methenyltetrahydrofolate + NADPH  (cytosol)
   Genes: WP_073363640.1

8. Tetrahydrofolate aminomethyltransferase, EC 2.1.2.10
   H2O + 5,10-Methenyltetrahydrofolate -> 5-Formyltetrahydrofolate + H+  (cytosol)
   Genes: WP_073362575.1

9. Aminomethyltransferase, EC 2.1.2.10
   5-Formyltetrahydrofolate + H+ -> H2O + 5,10-Methenyltetrahydrofolate  (cytosol)
   Genes: WP_073362053.1

10. 5 formethyltetrahydrofolate cyclo ligase, EC 6.3.3.2
   5-Formyltetrahydrofolate + ATP -> ADP + 5,10-Methenyltetrahydrofolate + Phosphate  (cytosol)
   Genes: WP_073362053.1

11. Methylenetetrahydrofolate dehydrogenase  NAD, EC 1.5.1.15
   5,10-Methylenetetrahydrofolate + NAD+ -> 5,10-Methenyltetrahydrofolate + NADH  (cytosol)

12. 5,10-methylenetetrahydrofolate reductase (NADH), EC 1.5.1.20
   2 H+ + 5,10-Methylenetetrahydrofolate + NADH -> 5-Methyltetrahydrofolate + NAD+  (cytosol)
   Genes: WP_073361504.1

13. 5,10-methylenetetrahydrofolate reductase (NADH), EC 1.5.1.20
   H+ + 5,10-Methylenetetrahydrofolate + NADH -> 5-Methyltetrahydrofolate + NAD+  (cytosol)
   Genes: WP_073361504.1

14. 5 10 methylenetetrahydrofolatereductase  NADPH, EC 1.5.1.20
   2 H+ + 5,10-Methylenetetrahydrofolate + NADPH -> 5-Methyltetrahydrofolate + NADP+  (cytosol)
   Genes: WP_073361504.1

Genes: WP_073361545.1, WP_073362825.1, WP_073362053.1, WP_073363640.1, WP_073364545.1, WP_073361504.1, WP_073362575.1

Subsystem: Folate Metabolism